Organism: Granulibacter bethesdensis CGDNIH1. Proteins placed by automatic annotation (unreviewed entries).

Sub-pathway: protoheme from protoporphyrin-IX
Step 1 of 1: protoporphyrin ferrochelatase (EC 4.98.1.1); coproporphyrin ferrochelatase (EC 4.99.1.9). Genes: hemH (GbCGDNIH1_2434, Q0BPC0)
  heme b + 2 H(+) = protoporphyrin IX + Fe(2+) [RHEA:22584]
  Fe-coproporphyrin III + 2 H(+) = coproporphyrin III + Fe(2+) [RHEA:49572]

Pathway: protoheme biosynthesis (porphyrin-containing compound metabolism) in Granulibacter bethesdensis CGDNIH1.
